# Pentose phosphate pathway - Coregonus clupeaformis (lake whitefish)
KEGG pathway cclu00030
Organism: Coregonus clupeaformis (lake whitefish) (Eukaryotes > Animals > Fishes > other Teleostei)
The steps and any description are KEGG's general ones. This genome's genes are matched to them by orthology.
Class: Metabolism > Carbohydrate metabolism

The pentose phosphate pathway is a process of glucose turnover that produces NADPH as reducing equivalents and pentoses as essential parts of nucleotides. There are two different phases in the pathway. One is irreversible oxidative phase in which glucose-6P is converted to ribulose-5P by oxidative decarboxylation, and NADPH is generated. The other is reversible non-oxidative phase in which phosphorylated sugars are interconverted to generate xylulose-5P, ribulose-5P, and ribose-5P. Phosphoribosyl pyrophosphate (PRPP) formed from ribose-5P is an activated compound used in the biosynthesis of histidine and purine/pyrimidine nucleotides. This pathway map also shows the Entner-Doudoroff pathway where 6-P-gluconate is dehydrated and then cleaved into pyruvate and glyceraldehyde-3P.

Pentose phosphate pathway (Pentose phosphate cycle) (module M00004, complete in this genome)
1. beta-D-Glucose 6-phosphate => D-Glucono-1,5-lactone 6-phosphate. beta-D-Glucose 6-phosphate + NADP+ <=> D-Glucono-1,5-lactone 6-phosphate + NADPH + H+ (R02736, EC 1.1.1.363, 1.1.1.49). Catalysed by glucose-6-phosphate 1-dehydrogenase: 121537867, 121538104, 121545443; hexose-6-phosphate dehydrogenase: h6pd (121574866), 121578400. Alternatively: beta-D-Glucose 6-phosphate + NAD+ <=> D-Glucono-1,5-lactone 6-phosphate + NADH + H+ (R10907, EC 1.1.1.363). Catalysed by glucose-6-phosphate 1-dehydrogenase: 121537867, 121538104, 121545443.
2. D-Glucono-1,5-lactone 6-phosphate => 6-Phospho-D-gluconate. D-Glucono-1,5-lactone 6-phosphate + H2O <=> 6-Phospho-D-gluconate (R02035, EC 3.1.1.31). Catalysed by 6-phosphogluconolactonase: pgls (121550462), 121569739; hexose-6-phosphate dehydrogenase: h6pd, 121578400.
3. 6-Phospho-D-gluconate => D-Ribulose 5-phosphate. 6-Phospho-D-gluconate + NADP+ <=> D-Ribulose 5-phosphate + CO2 + NADPH + H+ (R01528, EC 1.1.1.44). Catalysed by 6-phosphogluconate dehydrogenase: pgd (121538385). Alternatively: 6-Phospho-D-gluconate + NAD+ <=> D-Ribulose 5-phosphate + CO2 + NADH + H+ (R10221, EC 1.1.1.343). Catalysed by 6-phosphogluconate dehydrogenase: pgd.
4. D-Ribulose 5-phosphate <=> D-Xylulose 5-phosphate (R01529, EC 5.1.3.1). Catalysed by ribulose-phosphate 3-epimerase: 121536855, 121539009, 121571661.
5. From the product of step 3: D-Ribulose 5-phosphate <=> D-Ribose 5-phosphate. D-Ribose 5-phosphate <=> D-Ribulose 5-phosphate (R01056, EC 5.3.1.6). Catalysed by ribose 5-phosphate isomerase A: 121534864, 121536270, 121556233.
6. D-Ribose 5-phosphate + D-Xylulose 5-phosphate <=> Sedoheptulose 7-phosphate + D-Glyceraldehyde 3-phosphate. Sedoheptulose 7-phosphate + D-Glyceraldehyde 3-phosphate <=> D-Ribose 5-phosphate + D-Xylulose 5-phosphate (R01641, EC 2.2.1.1). Catalysed by transketolase: 121530827, 121538131, 121545477, 121562162, 121575475, 121578077.
7. Sedoheptulose 7-phosphate + D-Glyceraldehyde 3-phosphate <=> D-Erythrose 4-phosphate + D-Fructose 6-phosphate (R08575, EC 2.2.1.2). Catalysed by transaldolase: 121548225, 123486477.
8. D-Erythrose 4-phosphate + D-Xylulose 5-phosphate <=> D-Fructose 6-phosphate + D-Glyceraldehyde 3-phosphate. D-Fructose 6-phosphate + D-Glyceraldehyde 3-phosphate <=> D-Erythrose 4-phosphate + D-Xylulose 5-phosphate (R01067, EC 2.2.1.1). Catalysed by transketolase: 121530827, 121538131, 121545477, 121562162, 121575475, 121578077.
9. D-Fructose 6-phosphate <=> alpha-D-Glucose 6-phosphate. alpha-D-Glucose 6-phosphate <=> D-Fructose 6-phosphate (R13199, EC 5.3.1.9). Catalysed by glucose-6-phosphate isomerase: gpia (121532167), 121535804, 121566292, 121576887.
10. alpha-D-Glucose 6-phosphate <=> beta-D-Glucose 6-phosphate (R02739, EC 5.3.1.9). Catalysed by glucose-6-phosphate isomerase: gpia, 121535804, 121566292, 121576887.

Further reactions
D-Fructose 6-phosphate => D-Fructose 1,6-bisphosphate. ATP + D-Fructose 6-phosphate <=> ADP + D-Fructose 1,6-bisphosphate (R00756, EC 2.7.1.11). Catalysed by 6-phosphofructokinase 1: 121535168, pfkma (121537841), 121545903, pfkpa (121549939), 121554874, 121575267, 121577626, 121580876.
D-Fructose 1,6-bisphosphate <=> D-Glyceraldehyde 3-phosphate. D-Fructose 1,6-bisphosphate <=> Glycerone phosphate + D-Glyceraldehyde 3-phosphate (R01068, EC 4.1.2.13). Catalysed by fructose-bisphosphate aldolase, class I: 121542077, 121544401, 121547162, aldoaa (121550320), 121567048, 121568388, 121572718, 121579853, 123491222.
D-Ribose 5-phosphate <=> 5-Phospho-alpha-D-ribose 1-diphosphate. ATP + D-Ribose 5-phosphate <=> AMP + 5-Phospho-alpha-D-ribose 1-diphosphate (R01049, EC 2.7.6.1). Catalysed by ribose-phosphate pyrophosphokinase: 121531442, 121535964, 121539677, 121573648, 121580005.
D-Fructose 1,6-bisphosphate => D-Fructose 6-phosphate. D-Fructose 1,6-bisphosphate + H2O <=> D-Fructose 6-phosphate + Orthophosphate (R00762, EC 3.1.3.11). Catalysed by fructose-1,6-bisphosphatase I: 121546410, 121573516, 121582818, fbp2 (121584342).
alpha-D-Glucose 6-phosphate <=> beta-D-Fructose 6-phosphate (R02740, EC 5.3.1.9). Catalysed by glucose-6-phosphate isomerase: gpia, 121535804, 121566292, 121576887.
D-Gluconic acid => 6-Phospho-D-gluconate. ATP + D-Gluconic acid <=> ADP + 6-Phospho-D-gluconate (R01737, EC 2.7.1.12). Catalysed by gluconokinase: 121584042.
D-Glycerate => 2-Phospho-D-glycerate. D-Glycerate + ATP <=> 2-Phospho-D-glycerate + ADP (R08572, EC 2.7.1.165). Catalysed by glycerate 2-kinase: glyctk (121574850).
D-Glucono-1,5-lactone => D-Gluconic acid. D-Glucono-1,5-lactone + H2O <=> D-Gluconic acid (R01519, EC 3.1.1.17). Catalysed by gluconolactonase: rgn (121575649).
D-Ribose <=> D-Ribose 5-phosphate. ATP + D-Ribose <=> ADP + D-Ribose 5-phosphate (R01051, EC 2.7.1.15). Catalysed by ribokinase: rbks (121545182).
alpha-D-Ribose 1-phosphate <=> D-Ribose 5-phosphate (R01057, EC 5.4.2.2, 5.4.2.7). Catalysed by phosphoglucomutase: pgm1 (121533807), 121540444, 121580666; phosphoglucomutase / phosphopentomutase: pgm2 (121563068).
Sedoheptulose => Sedoheptulose 7-phosphate. ATP + Sedoheptulose <=> ADP + Sedoheptulose 7-phosphate (R01844, EC 2.7.1.14). Catalysed by sedoheptulokinase: 121573540, 121579436.
2-Deoxy-D-ribose 1-phosphate <=> 2-Deoxy-D-ribose 5-phosphate (R02749, EC 5.4.2.7). Catalysed by phosphoglucomutase / phosphopentomutase: pgm2.
2-Deoxy-D-ribose 5-phosphate <=> D-Glyceraldehyde 3-phosphate. 2-Deoxy-D-ribose 5-phosphate <=> D-Glyceraldehyde 3-phosphate + Acetaldehyde (R01066, EC 4.1.2.4). Catalysed by deoxyribose-phosphate aldolase: dera (121555411).
Deoxyribose <=> 2-Deoxy-D-ribose 5-phosphate. 2-Deoxy-D-ribose 5-phosphate + ADP <=> Deoxyribose + ATP (R02750, EC 2.7.1.15). Catalysed by ribokinase: rbks.

Compounds on the reference map, across all species
Pyruvate; D-Glucose; D-Fructose 6-phosphate; D-Ribose 5-phosphate; D-Glyceraldehyde 3-phosphate; 5-Phospho-alpha-D-ribose 1-diphosphate; D-Ribose; 3-Phospho-D-glycerate; D-Glucono-1,5-lactone; D-Ribulose 5-phosphate; 2-Dehydro-3-deoxy-D-gluconate; beta-D-Glucose; D-Xylulose 5-phosphate; D-Gluconic acid; D-Glycerate; D-Erythrose 4-phosphate; 6-Phospho-D-gluconate; D-Fructose 1,6-bisphosphate; D-Glyceraldehyde; alpha-D-Ribose 1-phosphate; 2-Phospho-D-glycerate; alpha-D-Glucose 6-phosphate; 2-Deoxy-D-ribose 1-phosphate; 2-Deoxy-D-ribose 5-phosphate; D-Ribose 1,5-bisphosphate; beta-D-Glucose 6-phosphate; D-Ribulose 1,5-bisphosphate; 6-Phospho-2-dehydro-D-gluconate; D-Glucono-1,5-lactone 6-phosphate; Deoxyribose; Sedoheptulose; 2-Amino-2-deoxy-D-gluconate; 2-Dehydro-3-deoxy-6-phospho-D-gluconate; Sedoheptulose 7-phosphate; D-arabino-Hex-3-ulose 6-phosphate; 2-Keto-D-gluconic acid; D-Glucosaminate-6-phosphate

Modules complete in this genome
Pentose phosphate pathway (Pentose phosphate cycle) (M00004)
PRPP biosynthesis, ribose-5P => PRPP (M00005)
Pentose phosphate pathway, oxidative phase, glucose-6P => ribulose-5P (M00006)
Pentose phosphate pathway, non-oxidative phase, fructose-6P => ribose-5P (M00007)

Related pathways
Glycolysis / Gluconeogenesis; Pentose and glucuronate interconversions; Galactose metabolism; Purine metabolism; Pyrimidine metabolism; Histidine metabolism; Glyoxylate and dicarboxylate metabolism; Vitamin B6 metabolism
